Organism: Flagellimonas meridianipacifica. Proteins placed by automatic annotation (unreviewed entries).

Sub-pathway: protoheme from protoporphyrin-IX
Step 1 of 1: protoporphyrin ferrochelatase (EC 4.98.1.1); coproporphyrin ferrochelatase (EC 4.99.1.9). Genes: hemH (CLV81_1070, A0A2T0MHL2)
  heme b + 2 H(+) = protoporphyrin IX + Fe(2+) [RHEA:22584]
  Fe-coproporphyrin III + 2 H(+) = coproporphyrin III + Fe(2+) [RHEA:49572]

Pathway: protoheme biosynthesis (porphyrin-containing compound metabolism) in Flagellimonas meridianipacifica.
